A KEGG organism pathway
Organism: Grimontia kaedaensis (Prokaryotes > Bacteria > other Gammaproteobacteria > Grimontia)
Derived from the reference map by orthology, which does not show that the pathway is active here.

[Genes]
  dnaQ (K6Q96_03555): DNA polymerase III subunit epsilon [K02342; EC 2.7.7.7]
  K6Q96_12255: 3'-5' exonuclease [K02342; EC 2.7.7.7]
  K6Q96_14880: 3'-5' exonuclease [K02342; EC 2.7.7.7]
  K6Q96_15790: 3'-5' exonuclease [K02342; EC 2.7.7.7]
  dnaE (K6Q96_03420): DNA polymerase III subunit alpha [K02337; EC 2.7.7.7]
  dnaX (K6Q96_04810): DNA polymerase III subunit gamma/tau [K02343; EC 2.7.7.7]
  holB (K6Q96_06325): DNA polymerase III subunit delta' [K02341; EC 2.7.7.7]
  holA (K6Q96_13110): DNA polymerase III subunit delta [K02340; EC 2.7.7.7]
  K6Q96_13930: DNA polymerase III subunit psi [K02344; EC 2.7.7.7]
  K6Q96_14550: DNA polymerase III subunit chi [K02339; EC 2.7.7.7]
  dnaN (K6Q96_00010): DNA polymerase III subunit beta [K02338; EC 2.7.7.7]
  K6Q96_15430: replicative DNA helicase [K02314; EC 5.6.2.3]
  dnaG (K6Q96_14755): DNA primase [K02316; EC 2.7.7.101]
  K6Q96_01560: single-stranded DNA-binding protein [K03111]
  K6Q96_09165: single-stranded DNA-binding protein [K03111]
  rnhA (K6Q96_03550): ribonuclease HI [K03469; EC 3.1.26.4]
  rnhB (K6Q96_03415): ribonuclease HII [K03470; EC 3.1.26.4]
  polA (K6Q96_16310): DNA polymerase I [K02335; EC 2.7.7.7]
  ligA (K6Q96_03800): NAD-dependent DNA ligase LigA [K01972; EC 6.5.1.2]

Name of this pathway: DNA replication - Grimontia kaedaensis
KEGG pathway gkd03030
Class: Genetic Information Processing > Replication and repair
